EMBL GEMs Bartonella ancashensis 20 00: Pentose phosphate pathway
Organism: Bartonella ancashensis 20 00
8 reactions and 6 genes.
The model file names no subsystems; reactions are grouped by the subsystem or pathway that their identifiers have in BiGG, VMH, KEGG or MetaCyc, so a group may be only a fragment of its pathway.

- Sedoheptulose 1,7-bisphosphate <-> Dihydroxyacetone phosphate + D-Erythrose 4-phosphate in the cytosol. Sedoheptulose 1,7-bisphosphate D-glyceraldehyde-3-phosphate-lyase (EC 4.1.2.13), no gene assigned.
- Glyceraldehyde 3-phosphate + Sedoheptulose 7-phosphate <-> D-Erythrose 4-phosphate + D-Fructose 6-phosphate in the cytosol. Transaldolase (EC 2.2.1.2), encoded by WP_053943797.1.
- D-Erythrose 4-phosphate + D-Xylulose 5-phosphate <-> D-Fructose 6-phosphate + Glyceraldehyde 3-phosphate in the cytosol. Transketolase (EC 2.2.1.1), encoded by WP_053943776.1.
- Alpha-D-Ribose 5-phosphate + D-Xylulose 5-phosphate <-> Glyceraldehyde 3-phosphate + Sedoheptulose 7-phosphate in the cytosol. Transketolase (EC 2.2.1.1), encoded by WP_053943776.1.
- D-Glucose 6-phosphate <-> Beta D glucose 6 phosphate in the cytosol. Glucose 6 phosphate isomerase (EC 5.3.1.9), encoded by WP_053943546.1.
- Alpha-D-Ribose 5-phosphate <-> D-Ribulose 5-phosphate in the cytosol. Ribose-5-phosphate isomerase (EC 5.3.1.6), encoded by WP_053944363.1.
- D-Ribulose 5-phosphate <-> D-Xylulose 5-phosphate in the cytosol. Ribulose 5-phosphate 3-epimerase (EC 5.1.3.1), encoded by WP_053944248.1.
- H2O + Sedoheptulose 1,7-bisphosphate -> Phosphate + Sedoheptulose 7-phosphate in the cytosol. Sedoheptulose-bisphosphatase (EC 3.1.3.37), encoded by WP_053944225.1.